Organism: Sphingomonas turrisvirgatae. Proteins placed by automatic annotation (unreviewed entries).

Sub-pathway: L-homocysteine from S-adenosyl-L-homocysteine
Step 1 of 1: adenosylhomocysteinase (EC 3.13.2.1). Genes: BFL28_19880 (A0A1E3LS18)
  S-adenosyl-L-homocysteine + H2O = L-homocysteine + adenosine [RHEA:21708]

Pathway: L-homocysteine biosynthesis (amino-acid biosynthesis) in Sphingomonas turrisvirgatae.
